Guanine degradation in Nitrincola tapanii

Class: Purine metabolism. Proteins placed by automatic annotation (unreviewed entries).

Sub-pathway: xanthine from guanine
Step 1 of 1: guanine deaminase (EC 3.5.4.3). Genes: guaD (E1H14_09055, A0A5A9W0W1)
  guanine + H2O + H(+) = xanthine + NH4(+) [RHEA:14665]
